MapMan bin: Vesicle trafficking > exocytic trafficking > Exocyst complex
Species: Beta vulgaris
Database: MapMan bin assignment (PLAZA 5.0)
Identifier: 22.5.1
Parent bin: Vesicle trafficking > exocytic trafficking
Child terms with annotated genes: Vesicle trafficking > exocytic trafficking > Exocyst complex > component EXO70 (12); Vesicle trafficking > exocytic trafficking > Exocyst complex > component SEC3 (1); Vesicle trafficking > exocytic trafficking > Exocyst complex > component SEC5 (1); Vesicle trafficking > exocytic trafficking > Exocyst complex > component SEC6 (1); Vesicle trafficking > exocytic trafficking > Exocyst complex > component SEC8 (1); Vesicle trafficking > exocytic trafficking > Exocyst complex > component SEC10 (1); Vesicle trafficking > exocytic trafficking > Exocyst complex > component SEC15 (2); Vesicle trafficking > exocytic trafficking > Exocyst complex > component EXO84 (3)

Vesicle trafficking > exocytic trafficking > Exocyst complex > component EXO70 (12):
EL10Ac2g03141, EL10Ac3g05635, EL10Ac4g08713, EL10Ac5g11135, EL10Ac6g13558, EL10Ac6g13560, EL10Ac7g15924, EL10Ac7g15944, EL10Ac7g16439, EL10Ac7g16803, EL10Ac7g18186, EL10As4g23386

Vesicle trafficking > exocytic trafficking > Exocyst complex > component SEC3 (1):
EL10Ac5g11704

Vesicle trafficking > exocytic trafficking > Exocyst complex > component SEC5 (1):
EL10Ac1g01536

Vesicle trafficking > exocytic trafficking > Exocyst complex > component SEC6 (1):
EL10Ac8g19742

Vesicle trafficking > exocytic trafficking > Exocyst complex > component SEC8 (1):
EL10Ac1g00696

Vesicle trafficking > exocytic trafficking > Exocyst complex > component SEC10 (1):
EL10Ac5g12970

Vesicle trafficking > exocytic trafficking > Exocyst complex > component SEC15 (2):
EL10Ac3g07278 EL10Ac7g17536

Vesicle trafficking > exocytic trafficking > Exocyst complex > component EXO84 (3):
EL10Ac4g08648, EL10Ac6g13119, EL10Ac7g18231
